D-gluconate degradation in Peromyscus maniculatus bairdii

Class: Carbohydrate acid metabolism. Proteins placed by automatic annotation (unreviewed entries).

Member: gluconokinase (EC 2.7.1.12). Genes: Idnk (A0A8C8U2H5)
  D-gluconate + ATP = 6-phospho-D-gluconate + ADP + H(+) [RHEA:19433]
